One subsystem of 16bestgem Dictyota dichotoma MALE, a genome-scale metabolic model of Dictyota dichotoma: 5 reactions and 8 genes.

reaction | equation | compartment | EC | gene rule | PMID
ATP:ethanolamine O-phosphotransferase | ethanolamine + ATP -> H+ + O-phosphoethanolamine + ADP | cytosol | - | (D_dichotoma_M_contig1747_5016_1) or (D_dichotoma_M_contig574_16537_1) or (D_dichotoma_M_contig3460_11765_1) | -
phosphoethanolamine N-methyltransferase | S-adenosyl-L-methionine + O-phosphoethanolamine -> H+ + S-adenosyl-L-homocysteine + N-methylethanolamine phosphate | cytosol | - | (D_dichotoma_M_contig546_16094_1 and D_dichotoma_M_contig70_17905_1) or (D_dichotoma_M_contig752_18365_1) or (D_dichotoma_M_contig265_9120_1) | -
phosphoethanolamine N-methyltransferase | S-adenosyl-L-methionine + N-methylethanolamine phosphate -> H+ + N-dimethylethanolamine phosphate + S-adenosyl-L-homocysteine | cytosol | - | (D_dichotoma_M_contig752_18365_1) or (D_dichotoma_M_contig265_9120_1) or (D_dichotoma_M_contig546_16094_1 and D_dichotoma_M_contig70_17905_1) | -
phosphoethanolamine N-methyltransferase | N-dimethylethanolamine phosphate + S-adenosyl-L-methionine -> H+ + phosphocholine + S-adenosyl-L-homocysteine | cytosol | - | (D_dichotoma_M_contig546_16094_1 and D_dichotoma_M_contig70_17905_1) or (D_dichotoma_M_contig752_18365_1) or (D_dichotoma_M_contig265_9120_1) | -
Phosphocholine phosphohydrolase | phosphocholine + H2O -> choline + phosphate | cytosol | - | D_dichotoma_M_contig83_19097_1 | -

Subsystem: choline biosynthesis I